A KEGG organism pathway
Organism: Clostridium septicum (Prokaryotes > Bacteria > Clostridia > Clostridium)
Derived from the reference map by orthology, which does not show that the pathway is active here.

Interactions and regulation (reference wiring, genes placed by orthology)
ptsP activates CP523_00585 [ptsH] by phosphorylation.
CP523_00585 [ptsH] activates the complex of CP523_06910 [crr]/CP523_08000 [crr] + CP523_11215 [ptsG], CP523_06905 [nagE], CP523_06910 [crr]/CP523_08000 [crr], CP523_04860 [scrA], the complex of CP523_07260 [treB] + CP523_06910 [crr]/CP523_08000 [crr], the complex of celB/CP523_05980 [celB] + CP523_05985 [celA]/CP523_09960 [celA]/CP523_12245 [celA] + CP523_01505 [celC]/CP523_06000 [celC]/CP523_12255 [celC], the complex of CP523_03940 [agaV] + CP523_03930 [agaE] + CP523_03935 [agaW] + CP523_03925 [agaF]/CP523_09605 [agaF], CP523_03925 [agaF]/CP523_09605 [agaF], the complex of CP523_05245 [ulaA]/CP523_11450 [ulaA] + CP523_05250 [ulaC] + CP523_05240 [ulaB]/CP523_11445 [ulaB] and CP523_10455 [ptsG]/CP523_10460 [ptsG] by phosphorylation.
The complex of CP523_06910 [crr]/CP523_08000 [crr] + CP523_11215 [ptsG] is linked to D-Glucose 6-phosphate (relation type not given).
CP523_10455 [ptsG]/CP523_10460 [ptsG] is linked to D-Glucose 6-phosphate (relation type not given).
CP523_06905 [nagE] is linked to N-Acetyl-D-glucosamine 6-phosphate (relation type not given).
CP523_06910 [crr]/CP523_08000 [crr] is linked to Maltose 6'-phosphate/D-Glucose 6-phosphate (relation type not given).
CP523_04860 [scrA] is linked to Sucrose 6-phosphate (relation type not given).
CP523_06910 [crr]/CP523_08000 [crr] is linked to Arbutin 6-phosphate/Salicin 6-phosphate/6-Phospho-beta-D-glucosyl-(1,4)-D-glucose (relation type not given).
CP523_03925 [agaF]/CP523_09605 [agaF] is linked to D-Galactosamine 6-phosphate (relation type not given).
The complex of CP523_03940 [agaV] + CP523_03930 [agaE] + CP523_03935 [agaW] + CP523_03925 [agaF]/CP523_09605 [agaF] is linked to N-Acetyl-D-galactosamine 6-phosphate (relation type not given).
CP523_06910 [crr]/CP523_08000 [crr] is linked to N-Acetylmuramic acid 6-phosphate (relation type not given).
The complex of CP523_07260 [treB] + CP523_06910 [crr]/CP523_08000 [crr] is linked to alpha,alpha'-Trehalose 6-phosphate (relation type not given).
The complex of CP523_05245 [ulaA]/CP523_11450 [ulaA] + CP523_05250 [ulaC] + CP523_05240 [ulaB]/CP523_11445 [ulaB] is linked to L-Ascorbate 6-phosphate (relation type not given).
The complex of celB/CP523_05980 [celB] + CP523_05985 [celA]/CP523_09960 [celA]/CP523_12245 [celA] + CP523_01505 [celC]/CP523_06000 [celC]/CP523_12255 [celC] is linked to N,N'-Diacetylchitobiose 6'-phosphate/6-Phospho-beta-D-glucosyl-(1,4)-D-glucose (relation type not given).
CP523_00585 [ptsH] activates CP523_00565 [fruA] by phosphorylation.
D-Glucose is linked to the complex of CP523_06910 [crr]/CP523_08000 [crr] + CP523_11215 [ptsG] (relation type not given).
pfkB is linked to beta-D-Fructose 1,6-bisphosphate (relation type not given).
N-Acetyl-D-glucosamine is linked to CP523_06905 [nagE] (relation type not given).
Maltose/D-Glucose is linked to CP523_06910 [crr]/CP523_08000 [crr] (relation type not given).
D-Glucose/D-Glucoside is linked to CP523_10455 [ptsG]/CP523_10460 [ptsG] (relation type not given).
Sucrose is linked to CP523_04860 [scrA] (relation type not given).
Arbutin/Salicin/Cellobiose is linked to CP523_06910 [crr]/CP523_08000 [crr] (relation type not given).
N-Acetyl-D-galactosamine is linked to the complex of CP523_03940 [agaV] + CP523_03930 [agaE] + CP523_03935 [agaW] + CP523_03925 [agaF]/CP523_09605 [agaF] (relation type not given).
D-Galactosamine is linked to CP523_03925 [agaF]/CP523_09605 [agaF] (relation type not given).
alpha,alpha-Trehalose is linked to the complex of CP523_07260 [treB] + CP523_06910 [crr]/CP523_08000 [crr] (relation type not given).
N-Acetylmuramate is linked to CP523_06910 [crr]/CP523_08000 [crr] (relation type not given).
Ascorbate is linked to the complex of CP523_05245 [ulaA]/CP523_11450 [ulaA] + CP523_05250 [ulaC] + CP523_05240 [ulaB]/CP523_11445 [ulaB] (relation type not given).
Cellobiose/Chitobiose is linked to the complex of celB/CP523_05980 [celB] + CP523_05985 [celA]/CP523_09960 [celA]/CP523_12245 [celA] + CP523_01505 [celC]/CP523_06000 [celC]/CP523_12255 [celC] (relation type not given).

Genes
ptsP (CP523_09225): phosphoenolpyruvate--protein phosphotransferase [K08483; EC 2.7.3.9]
CP523_00585: HPr family phosphocarrier protein [K02784]
CP523_10455: PTS glucose transporter subunit IIB [K20118; EC 2.7.1.199]
CP523_10460: PTS glucose transporter subunit IICBA [K20118; EC 2.7.1.199]
CP523_06910: PTS glucose transporter subunit IIA [K02777; EC 2.7.1.-]
CP523_08000: PTS glucose transporter subunit IIA [K02777; EC 2.7.1.-]
CP523_11215: PTS glucose transporter subunit IIB [K02779; EC 2.7.1.199]
CP523_06905: PTS sugar transporter [K02804; EC 2.7.1.193]
CP523_03660: PTS transporter subunit IICB [K20108; EC 2.7.1.208]
CP523_04860: PTS sugar transporter subunit IIC [K02810; EC 2.7.1.211]
CP523_07260: PTS trehalose transporter subunit IIBC [K02819; EC 2.7.1.201]
CP523_01505: PTS lactose/cellobiose transporter subunit IIA [K02759; EC 2.7.1.196, 2.7.1.205]
CP523_06000: PTS lactose/cellobiose transporter subunit IIA [K02759; EC 2.7.1.196, 2.7.1.205]
CP523_12255: PTS lactose/cellobiose transporter subunit IIA [K02759; EC 2.7.1.196, 2.7.1.205]
CP523_05985: PTS sugar transporter subunit IIB [K02760; EC 2.7.1.196, 2.7.1.205]
CP523_09960: PTS sugar transporter subunit IIB [K02760; EC 2.7.1.196, 2.7.1.205]
CP523_12245: PTS sugar transporter subunit IIB [K02760; EC 2.7.1.196, 2.7.1.205]
CP523_05980: PTS lactose transporter subunit IIC [K02761]
celB (CP523_12250): PTS system, cellobiose-specific IIC component [K02761]
CP523_03925: PTS mannose transporter subunit IID [K02744; EC 2.7.1.-]
CP523_09605: PTS fructose transporter subunit IIA [K02744; EC 2.7.1.-]
CP523_03940: PTS mannose/fructose/sorbose transporter subunit IIB [K02745; EC 2.7.1.-]
CP523_03935: PTS mannose/fructose/sorbose/N-acetylgalactosamine transporter subunit IIC [K02746]
CP523_03930: PTS N-acetylgalactosamine transporter subunit IID [K02747]
CP523_05250: PTS sugar transporter subunit IIA [K02821; EC 2.7.1.194]
CP523_05240: PTS ascorbate transporter subunit IIB [K02822; EC 2.7.1.194]
CP523_11445: PTS mannitol transporter subunit IIB [K02822; EC 2.7.1.194]
CP523_05245: PTS ascorbate transporter subunit IIC [K03475]
CP523_11450: PTS ascorbate transporter subunit IIC [K03475]
CP523_00565: PTS fructose transporter subunit IIA [K02770; EC 2.7.1.202]
pfkB (CP523_00560): 1-phosphofructokinase [K00882; EC 2.7.1.56]

The pathway described above: Phosphotransferase system (PTS) - Clostridium septicum
KEGG pathway csep02060
Class: Environmental Information Processing > Membrane transport
